Organism: Beta vulgaris subsp. vulgaris
Source: MapMan bin assignment (MapMan store resource 534)

Classical (4):
bv9_207990_ogis, bv1_019720_npmu, bv7_180080_eahy, bv4_090450_cjic

Subgroup 2 (1):
bv6_127670_ryze

Fasciclin-type (11):
bv9_206520_irex, bv7_173930_nmpy, bv1_019720_npmu, bv3_066960_ythe, bv4_090450_cjic, bv9_209410_cyzr, bv6_142880_sftg, bv7_171400_fise, bv2_034850_ufdh, bv5_108940_xiji, bv7_162300_fpyr

Xylogen-type (9):
bv5_119500_cuwt, bv7_171740_dofm, bv8_190310_kiig, bv3_068760_whox, bv5_119490_sxrk, bv5_110860_trkf, bv4_071330_pffg, bv5_119510_geht, bv5_125210_gkcy

Glycosylation (7):
bv2_030750_hhra, bv3_052660_djiu, bv3_059710_nwtm, bv5_099480_gnes, bv5_115720_cxkf, bv6_154980_srnw, bv8_187880_ztwo

MapMan bin: Cell wall organisation > cell wall proteins > hydroxyproline-rich glycoprotein activities > arabinogalactan-protein activities
Identifier: 21.4.1.1
Parent bin: Cell wall organisation > cell wall proteins > hydroxyproline-rich glycoprotein activities
Child terms with annotated genes: Cell wall organisation > cell wall proteins > hydroxyproline-rich glycoprotein activities > arabinogalactan-protein activities > classical arabinogalactan protein (4); Cell wall organisation > cell wall proteins > hydroxyproline-rich glycoprotein activities > arabinogalactan-protein activities > lysine-rich arabinogalactan protein (1); Cell wall organisation > cell wall proteins > hydroxyproline-rich glycoprotein activities > arabinogalactan-protein activities > Fasciclin-type arabinogalactan protein (FLA) (11); Cell wall organisation > cell wall proteins > hydroxyproline-rich glycoprotein activities > arabinogalactan-protein activities > Xylogen-type arabinogalactan protein (XYP/XYLP) (9); Cell wall organisation > cell wall proteins > hydroxyproline-rich glycoprotein activities > arabinogalactan-protein activities > arabinogalactan protein glycosylation (7)
